Galactose metabolism in Citrobacter portucalensis P10159
Subsystem of AGORA2 Citrobacter portucalensis P10159, a genome-scale metabolic model of Citrobacter portucalensis P10159, version 2.01. It holds 7 reactions and 11 genes.

reaction | equation | compartment | EC | gene rule | PMID
LACZ: b-galactosidase | H2O + Lactose → D-Galactose + D-glucose | cytosol | 3.2.1.23 | Citrobacter_portucalensis_P10159__.RAST.CDS.1773 | -
GALK: Galactokinase | ATP + D-Galactose → ADP + D-galactopyranose 1-phosphate + H+ | cytosol | 2.7.1.6 | Citrobacter_portucalensis_P10159__.RAST.CDS.1343 | -
GALT: Galactose-1-Phosphate Uridylyltransferase | D-galactopyranose 1-phosphate + H+ + UTP ⇌ Diphosphate + UDP-D-galactose(2-) | cytosol | 2.7.7.10, 2.7.7.64 | Citrobacter_portucalensis_P10159__.RAST.CDS.1342 | -
UDPG4E: UDPglucose 4-Epimerase | UDPglucose ⇌ UDP-D-galactose(2-) | cytosol | 5.1.3.2 | Citrobacter_portucalensis_P10159__.RAST.CDS.1341 or Citrobacter_portucalensis_P10159__.RAST.CDS.3949 or Citrobacter_portucalensis_P10159__.RAST.CDS.4626 | -
UGLT: UDPglucose-Hexose-1-Phosphate Uridylyltransferase | D-galactopyranose 1-phosphate + UDPglucose ⇌ D-Glucose 1-phosphate + UDP-D-galactose(2-) | cytosol | 2.7.7.12 | - | -
GALU: UTP-Glucose-1-Phosphate Uridylyltransferase | D-Glucose 1-phosphate + H+ + UTP ⇌ Diphosphate + UDPglucose | cytosol | 2.7.7.9 | Citrobacter_portucalensis_P10159__.RAST.CDS.4620 or Citrobacter_portucalensis_P10159__.RAST.CDS.140 | -
TGBPA: Tagatose-bisphosphate aldolase | D-Tagatose 1,6-biphosphate ⇌ Dihydroxyacetone phosphate + Glyceraldehyde 3-phosphate | cytosol | 4.1.2.40 | Citrobacter_portucalensis_P10159__.RAST.CDS.3332 or Citrobacter_portucalensis_P10159__.RAST.CDS.2702 or Citrobacter_portucalensis_P10159__.RAST.CDS.2703 | -

Genes: Citrobacter_portucalensis_P10159__.RAST.CDS.1343, Citrobacter_portucalensis_P10159__.RAST.CDS.1342, Citrobacter_portucalensis_P10159__.RAST.CDS.4620, Citrobacter_portucalensis_P10159__.RAST.CDS.140, Citrobacter_portucalensis_P10159__.RAST.CDS.1773, Citrobacter_portucalensis_P10159__.RAST.CDS.3332, Citrobacter_portucalensis_P10159__.RAST.CDS.2702, Citrobacter_portucalensis_P10159__.RAST.CDS.2703, Citrobacter_portucalensis_P10159__.RAST.CDS.1341, Citrobacter_portucalensis_P10159__.RAST.CDS.3949, Citrobacter_portucalensis_P10159__.RAST.CDS.4626